L-proline degradation

Organism: Arabidopsis thaliana Ler
Source: LerCyc enzyme list, placed on PMN pathways by enzyme name (computationally predicted pathway/genome database)

Steps:
1. an electron-transfer quinone + L-proline [in] => an electron-transfer quinol + H+ [in] + (S)-1-pyrroline-5-carboxylate [in] (EC 1.5.5.2; RXN-14903; location: inner membrane (sensu Gram-negative Bacteria))
   enzyme: proline dehydrogenase, encoded by GENE-AXX17_AT5G36060, GENE-AXX17_AT3G34710
2. H+ + H2O + (S)-1-pyrroline-5-carboxylate <=> L-glutamate 5-semialdehyde (SPONTPRO-RXN; spontaneous)
3. L-glutamate 5-semialdehyde + H2O + NAD+ => L-glutamate + NADH + 2 H+ (EC 1.2.1.88; RXN-14116)
   enzyme: 1-pyrroline-5-carboxylate dehydrogenase, encoded by GENE-AXX17_AT2G36770, GENE-AXX17_AT3G50230, GENE-AXX17_AT5G62050

Genes (5): GENE-AXX17_AT5G36060, GENE-AXX17_AT3G34710, GENE-AXX17_AT2G36770, GENE-AXX17_AT3G50230, GENE-AXX17_AT5G62050

Identifier: PROUT-PWY
Synonyms: L-proline utilization
Pathway class: L-proline Degradation
Evidence in the reference record: experimental

Summary (from the reference record of this pathway):
Like in other organisms, proline degradation in plants is catalyzed by sequential actions of two enzymes, proline dehydrogenase 1 and 1-pyrroline-5-carboxylate dehydrogenase. The cofactor of the former is unknown, whereas 1-pyrroline-5-carboxylate dehydrogenase uses both NAD+ and NADP+ as a cofactor, with a preference for NAD+. Both enzymes are localized in the mitochondria [PMID 12223682].
